Organism: Pseudidiomarina homiensis. Proteins placed by automatic annotation (unreviewed entries).

Member: glutathione gamma-glutamate hydrolase (EC 3.4.19.13); gamma-glutamyltransferase (EC 2.3.2.2). Genes: ggt (CWI70_02205, A0A432Y3Y4), ggt (CWI70_05200, A0A432Y5B5)
  glutathione + H2O = L-cysteinylglycine + L-glutamate [RHEA:28807]
  an N-terminal (5-L-glutamyl)-[peptide] + an alpha-amino acid = 5-L-glutamyl amino acid + an N-terminal L-alpha-aminoacyl-[peptide] [RHEA:23904]
  an S-substituted glutathione + H2O = an S-substituted L-cysteinylglycine + L-glutamate [RHEA:59468]

Pathway: glutathione metabolism (sulfur metabolism) in Pseudidiomarina homiensis.
